# O-Antigen nucleotide sugar biosynthesis - Erythrobacter aureus
KEGG pathway err00541
Organism: Erythrobacter aureus (Prokaryotes > Bacteria > Alphaproteobacteria > Erythrobacter)
Projected from a reference pathway through KEGG orthologs, so not all of it need apply to this organism.
Only part of this genome's gene assignments is listed here.
Class: Metabolism > Glycan biosynthesis and metabolism

UDP-ManNAc3NAcA biosynthesis, UDP-GlcNAc => UDP-ManNAc3NAcA (module M01035, complete in this genome):
1. UDP-N-acetyl-alpha-D-glucosamine => UDP-N-acetyl-2-amino-2-deoxy-D-glucuronate. UDP-N-acetyl-alpha-D-glucosamine + 2 NAD+ + H2O <=> UDP-N-acetyl-2-amino-2-deoxy-D-glucuronate + 2 NADH + 2 H+ (R00421, EC 1.1.1.136). Catalysed by UDP-N-acetyl-D-glucosamine dehydrogenase: DVR09_11400.
2. UDP-N-acetyl-2-amino-2-deoxy-D-glucuronate => UDP-2-acetamido-2-deoxy-alpha-D-ribo-hex-3-uluronate. UDP-N-acetyl-2-amino-2-deoxy-D-glucuronate + NAD+ <=> UDP-2-acetamido-2-deoxy-alpha-D-ribo-hex-3-uluronate + NADH + H+ (R10140, EC 1.1.1.335). Catalysed by UDP-N-acetyl-2-amino-2-deoxyglucuronate dehydrogenase: DVR09_11395.
3. UDP-2-acetamido-2-deoxy-alpha-D-ribo-hex-3-uluronate => UDP-2-acetamido-3-amino-2,3-dideoxy-alpha-D-glucuronate. UDP-2-acetamido-2-deoxy-alpha-D-ribo-hex-3-uluronate + L-Glutamate <=> UDP-2-acetamido-3-amino-2,3-dideoxy-alpha-D-glucuronate + 2-Oxoglutarate (R10141, EC 2.6.1.98). Catalysed by UDP-2-acetamido-2-deoxy-ribo-hexuluronate aminotransferase: DVR09_11385.
4. UDP-2-acetamido-3-amino-2,3-dideoxy-alpha-D-glucuronate => UDP-2,3-diacetamido-2,3-dideoxy-alpha-D-glucuronate. Acetyl-CoA + UDP-2-acetamido-3-amino-2,3-dideoxy-alpha-D-glucuronate <=> CoA + UDP-2,3-diacetamido-2,3-dideoxy-alpha-D-glucuronate (R10100, EC 2.3.1.201). Catalysed by UDP-2-acetamido-3-amino-2,3-dideoxy-glucuronate N-acetyltransferase: DVR09_11390.
5. UDP-2,3-diacetamido-2,3-dideoxy-alpha-D-glucuronate <=> UDP-2,3-diacetamido-2,3-dideoxy-alpha-D-mannuronate (R09600, EC 5.1.3.23). Catalysed by UDP-GlcNAc3NAcA epimerase: DVR09_11335.

UDP-ManNAcA biosynthesis, UDP-GlcNAc => UDP-ManNAcA (module M01014, complete in this genome):
1. UDP-N-acetyl-alpha-D-glucosamine <=> UDP-N-acetyl-D-mannosamine (R00420, EC 5.1.3.14). Catalysed by UDP-N-acetylglucosamine 2-epimerase (non-hydrolysing): DVR09_02960.
2. UDP-N-acetyl-D-mannosamine => UDP-N-acetyl-D-mannosaminouronate. UDP-N-acetyl-D-mannosamine + 2 NAD+ + H2O <=> UDP-N-acetyl-D-mannosaminouronate + 2 NADH + 2 H+ (R03317, EC 1.1.1.336). Catalysed by UDP-N-acetyl-D-mannosaminuronic acid dehydrogenase: DVR09_02965.

Further reactions:
  UDP-N-acetyl-alpha-D-glucosamine => UDP-2-acetamido-4-dehydro-2,6-dideoxyglucose. UDP-N-acetyl-alpha-D-glucosamine <=> UDP-2-acetamido-4-dehydro-2,6-dideoxyglucose + H2O (R10266, EC 4.2.1.135). Catalysed by UDP-N-acetylglucosamine 4,6-dehydratase: DVR09_11305.
  UDP-glucose => UDP-glucuronate. UDP-glucose + H2O + 2 NAD+ <=> UDP-glucuronate + 2 NADH + 2 H+ (R00286, EC 1.1.1.22). Catalysed by UDPglucose 6-dehydrogenase: DVR09_11455.
  GDP-4-amino-4,6-dideoxy-alpha-D-mannose => GDP-4-acetamido-4,6-dideoxy-alpha-D-mannose. Acetyl-CoA + GDP-4-amino-4,6-dideoxy-alpha-D-mannose <=> CoA + GDP-4-acetamido-4,6-dideoxy-alpha-D-mannose (R10514, EC 2.3.1.227). Catalysed by GDP-perosamine N-acetyltransferase: DVR09_11320.
  D-Mannose 1-phosphate <=> GDP-mannose. GTP + D-Mannose 1-phosphate <=> Diphosphate + GDP-mannose (R00885, EC 2.7.7.13). Catalysed by mannose-1-phosphate guanylyltransferase: DVR09_11260.
  D-Glucose 1-phosphate <=> UDP-glucose. UTP + D-Glucose 1-phosphate <=> Diphosphate + UDP-glucose (R00289, EC 2.7.7.9). Catalysed by UTP--glucose-1-phosphate uridylyltransferase: galU (DVR09_01820).
  N-Acetyl-alpha-D-glucosamine 1-phosphate => UDP-N-acetyl-alpha-D-glucosamine. UTP + N-Acetyl-alpha-D-glucosamine 1-phosphate <=> Diphosphate + UDP-N-acetyl-alpha-D-glucosamine (R00416, EC 2.7.7.23). Catalysed by bifunctional UDP-N-acetylglucosamine pyrophosphorylase / glucosamine-1-phosphate N-acetyltransferase: DVR09_12630.

Modules complete in this genome:
  UDP-ManNAc3NAcA biosynthesis, UDP-GlcNAc => UDP-ManNAc3NAcA (M01035)
  UDP-ManNAcA biosynthesis, UDP-GlcNAc => UDP-ManNAcA (M01014)
